Phosphatidylethanolamine biosynthesis in Kitasatospora acidiphila

Class: Phospholipid metabolism. Proteins placed by automatic annotation (unreviewed entries).

Sub-pathway: phosphatidylethanolamine from CDP-diacylglycerol
Step 2 of 2: phosphatidylserine decarboxylase (EC 4.1.1.65). Genes: psd (E6W39_13020, A0A540W1X3)
  a 1,2-diacyl-sn-glycero-3-phospho-L-serine + H(+) = a 1,2-diacyl-sn-glycero-3-phosphoethanolamine + CO2 [RHEA:20828]
